Organism: Aspergillus flavus NRRL3357. Proteins placed by automatic annotation (unreviewed entries).

Sub-pathway: S-methyl-5-thio-alpha-D-ribose 1-phosphate from S-methyl-5'-thioadenosine (phosphorylase route)
Step 1 of 1: S-methyl-5'-thioadenosine phosphorylase (EC 2.4.2.28). Genes: F9C07_9908 (A0A7U2MDE3)
  S-methyl-5'-thioadenosine + phosphate = 5-(methylsulfanyl)-alpha-D-ribose 1-phosphate + adenine [RHEA:11852]

Sub-pathway: L-methionine from S-methyl-5-thio-alpha-D-ribose 1-phosphate
Step 1 of 6: S-methyl-5-thioribose-1-phosphate isomerase (EC 5.3.1.23). Genes: MRI1 (F9C07_2099591, A0A7U2QT47)
  5-(methylsulfanyl)-alpha-D-ribose 1-phosphate = 5-(methylsulfanyl)-D-ribulose 1-phosphate [RHEA:19989]
Step 5 of 6: acireductone dioxygenase (Ni(2+)-requiring) (EC 1.13.11.53); acireductone dioxygenase (Fe(2+)-requiring) (EC 1.13.11.54). Genes: ADI1 (F9C07_6169, B8NDR9)
  1,2-dihydroxy-5-(methylsulfanyl)pent-1-en-3-one + O2 = 3-(methylsulfanyl)propanoate + CO + formate + 2 H(+) [RHEA:14161]
  1,2-dihydroxy-5-(methylsulfanyl)pent-1-en-3-one + O2 = 4-methylsulfanyl-2-oxobutanoate + formate + 2 H(+) [RHEA:24504]

Pathway: L-methionine biosynthesis via salvage pathway (amino-acid biosynthesis) in Aspergillus flavus NRRL3357.
